L-lysine degradation via saccharopine pathway in Pedobacter miscanthi

Class: Amino-acid degradation. Proteins placed by automatic annotation (unreviewed entries).

Sub-pathway: glutaryl-CoA from L-lysine
Step 6 of 6: dihydrolipoyllysine-residue succinyltransferase (EC 2.3.1.61). Genes: DRW42_05255 (A0A366LBB0)
  N(6)-[(R)-dihydrolipoyl]-L-lysyl-[protein] + succinyl-CoA = N(6)-[(R)-S(8)-succinyldihydrolipoyl]-L-lysyl-[protein] + CoA [RHEA:15213]
